Integrin signaling - Gorilla gorilla gorilla (western lowland gorilla)
KEGG pathway ggo04518
Organism: Gorilla gorilla gorilla (western lowland gorilla) (Eukaryotes > Animals > Mammals > Primates)
The steps and any description are KEGG's general ones. This genome's genes are matched to them by orthology.

## Interactions and regulation (reference wiring, genes placed by orthology)
- LAMC3 group (LAMC3, LAMB4, LAMA2, LAMA1, LAMA5, LAMA3, LAMA4, LAMB1, LAMB2, LAMB3, LAMC1, LAMC2) activates the complex of ITGB1 + ITGA3.
- VCAM1 activates the complex of ITGA9 + ITGB1.
- FN1 activates the complex of ITGB1 + ITGA5.
- FN1 activates the complex of ITGAV + ITGB1.
- COL1A1 group (COL1A1, COL1A2, COL2A1, COL4A1, COL4A6, COL4A5, COL4A4, COL4A3, COL4A2, COL6A3, COL6A5, COL6A1, COL6A2, COL9A2, COL9A1, COL9A3, 101152234 [COL6A]) activates the complex of ITGB1 + ITGA1.
- LAMC3 group activates the complex of ITGB1 + ITGA1.
- COL1A1 group activates the complex of ITGA2 + ITGB1.
- LAMC3 group activates the complex of ITGA2 + ITGB1.
- CHAD activates the complex of ITGA2 + ITGB1.
- RELN activates the complex of ITGB1 + ITGA3.
- THBS4 group (THBS4, THBS3, THBS2, COMP, THBS1) activates the complex of ITGB1 + ITGA3.
- LAMC3 group activates the complex of ITGB1 + ITGA6.
- SPP1 activates the complex of ITGA9 + ITGB1.
- TNC group (TNC, TNN, TNR, 101147118 [TN]) activates the complex of ITGA9 + ITGB1.
- VCAM1 activates the complex of ITGB1 + ITGA4.
- ICAM4 activates the complex of ITGB1 + ITGA4.
- MADCAM1 activates the complex of ITGB1 + ITGA4.
- CDH1 activates the complex of ITGAE + ITGB7.
- ICAM1 group (ICAM1, ICAM2, ICAM3, ICAM4) activates the complex of ITGAL + ITGB2.
- C3 activates the complex of ITGAM + ITGB2.
- ICAM1/ICAM4 activates the complex of ITGAM + ITGB2.
- FGA/FGB/FGG activates the complex of ITGAM + ITGB2.
- FN1 activates the complex of ITGA8 + ITGB1.
- VTN activates the complex of ITGA8 + ITGB1.
- TNC group activates the complex of ITGA8 + ITGB1.
- FBN1 activates the complex of ITGB1 + ITGA5.
- DSPP activates the complex of ITGB1 + ITGA5.
- SPP1 activates the complex of ITGB1 + ITGA5.
- THBS4 group activates the complex of ITGB1 + ITGA5.
- SPP1 activates the complex of ITGAV + ITGB1.
- VTN activates the complex of ITGAV + ITGB1.
- VTN activates the complex of ITGAV + ITGB3.
- FN1 activates the complex of ITGAV + ITGB3.
- VWF/101135657 [VWF] activates the complex of ITGAV + ITGB3.
- SPP1 activates the complex of ITGAV + ITGB3.
- COL1A1 group activates the complex of ITGA10 + ITGB1.
- COL1A1 group activates the complex of ITGA11 + ITGB1.
- LAMC3 group activates the complex of ITGB1 + ITGA7.
- LAMC3 group activates the complex of ITGA6 + ITGB4.
- FN1 activates the complex of ITGA4 + ITGB7.
- FN1 activates the complex of ITGB1 + ITGA4.
- SPP1 activates the complex of ITGB1 + ITGA4.
- THBS4 group activates the complex of ITGB1 + ITGA4.
- MADCAM1 activates the complex of ITGA4 + ITGB7.
- VCAM1 activates the complex of ITGA4 + ITGB7.
- C3 activates the complex of ITGAX + ITGB2.
- ICAM1/ICAM4 activates the complex of ITGAX + ITGB2.
- FGA/FGB/FGG activates the complex of ITGAX + ITGB2.
- ICAM3 activates the complex of ITGAD + ITGB2.
- VCAM1 activates the complex of ITGAD + ITGB2.
- FGA/FGB/FGG activates the complex of ITGAD + ITGB2.
- The complex of NPNT + FREM1/FREM2 + FRAS1 activates the complex of ITGA8 + ITGB1.
- FN1 activates the complex of ITGA2B + ITGB3.
- VWF/101135657 [VWF] activates the complex of ITGA2B + ITGB3.
- THBS4 group activates the complex of ITGA2B + ITGB3.
- FGA/FGB/FGG activates the complex of ITGA2B + ITGB3.
- THBS4 group activates the complex of ITGAV + ITGB3.
- VTN activates the complex of ITGAV + ITGB5.
- IBSP activates the complex of ITGAV + ITGB5.
- SPP1 activates the complex of ITGAV + ITGB5.
- DMP1 activates the complex of ITGAV + ITGB3.
- FGA/FGB/FGG activates the complex of ITGAV + ITGB3.
- TGFB1 activates the complex of ITGAV + ITGB5.
- SPP1 activates the complex of ITGA4 + ITGB7.
- FN1 activates the complex of ITGAD + ITGB2.
- VTN activates the complex of ITGA2B + ITGB3.
- FN1 activates the complex of ITGB6 + ITGAV.
- TNC group activates the complex of ITGB6 + ITGAV.
- FN1 activates the complex of ITGB8 + ITGAV.
- DSPP activates the complex of ITGB6 + ITGAV.
- TGFB1 activates the complex of ITGB6 + ITGAV.
- TGFB1 activates the complex of ITGB8 + ITGAV.
- CHAD group (LAMC3, CHAD, COL1A1, COL1A2, COL2A1, COL4A1, COL4A6, COL4A5, COL4A4, COL4A3, COL4A2, COL6A3, COL6A5, COL6A1, COL6A2, COL9A2, COL9A1, COL9A3, THBS4, THBS3, THBS2, COMP, FREM1, FREM2, DMP1, DSPP, FBN1, FGA, FGB, FGG, LAMB4, FN1, NPNT, LAMA2, LAMA1, TNC, TNN, TNR, IBSP, ICAM1, ICAM2, ICAM3, ICAM4, LAMA5, LAMA3, LAMA4, LAMB1, LAMB2, LAMB3, LAMC1, LAMC2, RELN, SPP1, TGFB1, THBS1, C3, VCAM1, VTN, VWF, FRAS1, MADCAM1, CDH1, 101152234 [COL6A], 101147118 [TN], 101135657 [VWF]) activates the complex of ITGB1 group (ITGB1, ITGB2, ITGB3, ITGB4, ITGB5, ITGB6, ITGB7, ITGB8) + ITGA11 group (ITGA11, ITGA6, ITGA1, ITGA2, ITGA2B, ITGA3, ITGA4, ITGA5, ITGA7, ITGA9, ITGAD, ITGAE, ITGAL, ITGAM, ITGAV, ITGAX, ITGA10, ITGA8).
- The complex of ITGB1 group + ITGA11 group activates FLNB/FLNA/FLNC, TLN1/TLN2, VCL, PXN, ACTN1/ACTN4, FERMT2/FERMT1/FERMT3, the complex of PARVB/PARVG/PARVA + LIMS2/101146691 [LIMS1_2] + ILK, PTK2 and SRC.
- PXN activates ACTG1/ACTB/101152821 [ACTB_G1].
- VCL activates ACTG1/ACTB/101152821 [ACTB_G1].
- TLN1/TLN2 activates ACTG1/ACTB/101152821 [ACTB_G1].
- FLNB/FLNA/FLNC activates ACTG1/ACTB/101152821 [ACTB_G1].
- The complex of PARVB/PARVG/PARVA + LIMS2/101146691 [LIMS1_2] + ILK activates ACTG1/ACTB/101152821 [ACTB_G1] and ARHGEF6.
- ARHGEF6 activates RAC1/RAC2/RAC3 and CDC42/101128843 [CDC42].
- CDC42/101128843 [CDC42] indirectly activates ACTG1/ACTB/101152821 [ACTB_G1].
- RAC1/RAC2/RAC3 indirectly activates ACTG1/ACTB/101152821 [ACTB_G1].
- ACTN1/ACTN4 activates ACTG1/ACTB/101152821 [ACTB_G1].
- SRC activates PIK3R3 group (PIK3R3, PIK3R1, PIK3R2, PIK3CA, PIK3CD, PIK3CB).
- PIK3R3 group indirectly activates AKT2/AKT3/AKT1.
- AKT2/AKT3/AKT1 activates MTOR by phosphorylation.
- PTK2 activates PIK3R3 group.
- ILK inhibits GSK3B by phosphorylation.
- ILK activates AKT2/AKT3/AKT1 by phosphorylation.
- GSK3B inhibits CTNNB1 by phosphorylation.
- CTNNB1 indirectly activates CCND1 group (CCND1, CCND2, CCND3, 101144860 [CCND1]).
- EGF group (EGF, VEGFD, VEGFC, HGF, IGF1, PDGFA, PDGFB, PGF, PDGFD, PDGFC, VEGFA, VEGFB) activates EGFR group (EGFR, ERBB2, FLT1, FLT4, IGF1R, KDR, MET, PDGFRA, PDGFRB).
- EGFR group binds NCK2.
- NCK2 binds LIMS2/101146691 [LIMS1_2].

## Genes
- PIK3CA (101143811): phosphatidylinositol 4,5-bisphosphate 3-kinase catalytic subunit alpha isoform [K00922; EC 2.7.1.153]
- PIK3CD (101146434): phosphatidylinositol 4,5-bisphosphate 3-kinase catalytic subunit delta isoform isoform X1 [K00922; EC 2.7.1.153]
- PIK3CB (101152123): phosphatidylinositol 4,5-bisphosphate 3-kinase catalytic subunit beta isoform [K00922; EC 2.7.1.153]
- CTNNB1 (101138779): catenin beta-1 isoform X1 [K02105]
- PIK3R3 (101129336): phosphatidylinositol 3-kinase regulatory subunit gamma isoform X1 [K02649]
- PIK3R1 (101130978): phosphatidylinositol 3-kinase regulatory subunit alpha isoform X2 [K02649]
- PIK3R2 (101135298): phosphatidylinositol 3-kinase regulatory subunit beta [K02649]
- GSK3B (101125534): glycogen synthase kinase-3 beta isoform X1 [K03083; EC 2.7.11.26]
- 101135657: LOW QUALITY PROTEIN: von Willebrand factor-like [K03900]
- VWF (101142333): von Willebrand factor [K03900]
- FGA (101133862): fibrinogen alpha chain [K03903]
- FGB (101133258): fibrinogen beta chain [K03904]
- FGG (101134795): fibrinogen gamma chain [K03905]
- C3 (101139062): complement C3 [K03990]
- EGF (101153700): pro-epidermal growth factor isoform X1 [K04357]
- PDGFA (101132059): platelet-derived growth factor subunit [K04359]
- EGFR (101126190): epidermal growth factor receptor isoform X1 [K04361; EC 2.7.10.1]
- PDGFRA (101124928): platelet-derived growth factor receptor alpha isoform X2 [K04363; EC 2.7.10.1]
- RAC1 (101135430): ras-related C3 botulinum toxin substrate 1 [K04392]
- CDC42 (101124029): cell division control protein 42 homolog isoform X1 [K04393]
- 101128843: cell division control protein 42 homolog [K04393]
- FLNB (101130344): filamin-B isoform X1 [K04437, K27392]
- FLNA (101134853): filamin-A isoform X1 [K04437]
- FLNC (101142657): filamin-C isoform X1 [K04437]
- AKT2 (101137723): RAC-beta serine/threonine-protein kinase isoform X1 [K04456; EC 2.7.11.1]
- AKT3 (101138019): RAC-gamma serine/threonine-protein kinase [K04456; EC 2.7.11.1]
- AKT1 (129526696): RAC-alpha serine/threonine-protein kinase [K04456; EC 2.7.11.1]
- CCND1 (101130447): G1/S-specific cyclin-D1 [K04503]
- 101144860: G1/S-specific cyclin-D1 [K04503]
- THBS4 (101128581): thrombospondin-4 [K04659]
- THBS3 (101149083): thrombospondin-3 isoform X6 [K04659]
- THBS2 (101150111): thrombospondin-2 [K04659]
- COMP (101152032): cartilage oligomeric matrix protein [K04659]
- ERBB2 (101140885): receptor tyrosine-protein kinase erbB-2 isoform X2 [K05083; EC 2.7.10.1]
- IGF1R (101154546): insulin-like growth factor 1 receptor isoform X1 [K05087; EC 2.7.10.1]
- PDGFRB (101150577): platelet-derived growth factor receptor beta isoform X1 [K05089; EC 2.7.10.1]
- FLT1 (101133492): vascular endothelial growth factor receptor 1 isoform X4 [K05096; EC 2.7.10.1]
- FLT4 (101130379): vascular endothelial growth factor receptor 3 isoform X1 [K05097; EC 2.7.10.1]
- KDR (101127110): vascular endothelial growth factor receptor 2 [K05098; EC 2.7.10.1]
- MET (101127399): hepatocyte growth factor receptor isoform X2 [K05099; EC 2.7.10.1]
- VEGFA (101131949): vascular endothelial growth factor [K05448]
- VEGFD (101140168): vascular endothelial growth factor [K05449]
- VEGFC (101140874): vascular endothelial growth factor [K05449]
- PDGFD (101134877): platelet-derived growth factor [K05450]
- PDGFC (101144807): platelet-derived growth factor [K05450]
- IGF1 (101154397): insulin-like growth factor I isoform X4 [K05459]
- HGF (101127877): hepatocyte growth factor isoform X1 [K05460]
- LAMC1 (101132251): laminin subunit gamma-1 [K05635]
- LAMB1 (101134136): laminin subunit beta-1 [K05636]
- LAMA2 (101141143): laminin subunit alpha-2 isoform X1 [K05637]
- LAMA1 (101143230): laminin subunit alpha-1 [K05637]
- CDH1 (101145191): cadherin-1 [K05689]
- ACTG1 (101125802): actin, cytoplasmic 2 [K05692]
- ACTB (101127752): actin [K05692]
- 101152821: LOW QUALITY PROTEIN: actin-like [K05692]
- ACTN1 (101138551): alpha-actinin-1 isoform X2 [K05699]
- ACTN4 (101144840): alpha-actinin-4 isoform X1 [K05699]
- VCL (101139107): vinculin isoform X1 [K05700]
- SRC (101153251): proto-oncogene tyrosine-protein kinase Src [K05704; EC 2.7.10.2]
- FN1 (101138168): fibronectin isoform X2 [K05717]
- ITGAL (101139540): integrin alpha-L [K05718]
- ITGB1 (101142683): integrin beta-1 [K05719]
- PTK2 (101128620): focal adhesion kinase 1 isoform X1 [K05725; EC 2.7.10.2]
- ARHGEF6 (101152069): rho guanine nucleotide exchange factor 6 isoform X1 [K05729]
- PXN (101127935): paxillin isoform X9 [K05760]
- COL1A1 (101130610): collagen alpha-1(I) chain [K06236]
- COL1A2 (101142769): collagen alpha-2(I) chain [K06236]
- COL4A1 (101128311): collagen alpha-1(IV) chain isoform X1 [K06237]
- COL4A6 (101130790): collagen alpha-6(IV) chain [K06237]
- COL4A5 (101133910): collagen alpha-5(IV) chain isoform X2 [K06237]
- COL4A4 (101136942): collagen alpha-4(IV) chain [K06237]
- COL4A3 (101137308): collagen alpha-3(IV) chain [K06237]
- COL4A2 (101149355): collagen alpha-2(IV) chain [K06237]
- COL6A3 (101129379): collagen alpha-3(VI) chain isoform X1 [K06238]
- COL6A5 (101142723): collagen alpha-5(VI) chain isoform X1 [K06238]
- 101152234: collagen alpha-6(VI) chain [K06238]
- COL6A1 (129529273): collagen type VI alpha [K06238]
- COL6A2 (129529274): collagen type VI alpha [K06238]
- LAMA5 (101124609): laminin subunit alpha-5 isoform X1 [K06240]
- LAMA3 (101132916): laminin subunit alpha-3 isoform X4 [K06240]
- LAMA4 (101146642): laminin subunit alpha-4 [K06241]
- LAMB2 (101131073): laminin subunit beta-2 [K06243]
- LAMB3 (101147168): laminin subunit beta-3 [K06244]
- LAMB4 (101134487): laminin subunit beta-4 isoform X1 [K06245]
- LAMC2 (101132608): laminin subunit gamma-2 [K06246]
- LAMC3 (101128153): laminin subunit gamma-3 [K06247]
- CHAD (101135402): chondroadherin [K06248]
- RELN (101141160): reelin [K06249; EC 3.4.21.-]
- SPP1 (101139661): osteopontin isoform X1 [K06250]
- VTN (101154561): vitronectin [K06251]
- TNC (101144256): tenascin [K06252]
- 101147118: tenascin-X-like isoform X1 [K06252]
- TNN (101150034): tenascin-N [K06252]
- TNR (101152209): tenascin-R isoform X1 [K06252]
- IBSP (101136232): bone sialoprotein 2 [K06253]
- TLN1 (101126672): talin-1 isoform X1 [K06271]
- TLN2 (101148872): talin-2 [K06271]
- ILK (101148955): integrin-linked protein kinase isoform X1 [K06272; EC 2.7.11.1]
- PARVB (101127277): beta-parvin isoform X2 [K06275]
- PARVG (101130038): gamma-parvin [K06275]
- PARVA (101136915): alpha-parvin [K06275]
- ITGAM (101135400): integrin alpha-M isoform X1 [K06461]
- ITGAX (101130485): integrin alpha-X [K06462]
- ITGB2 (101142773): integrin beta-2 [K06464]
- ITGA2B (101136113): integrin alpha-IIb [K06476]
- ITGA1 (101128466): integrin alpha-1 [K06480]
- ITGA2 (101127372): integrin alpha-2 isoform X1 [K06481]
- ITGA3 (101147579): integrin alpha-3 isoform X1 [K06482]
- ITGA4 (101139877): integrin alpha-4 isoform X2 [K06483]
- ITGA5 (101134285): integrin alpha-5 [K06484]
- ITGA6 (101146479): integrin alpha-6 isoform X3 [K06485]
- ICAM3 (101126414): intercellular adhesion molecule 3 [K06486]
- ITGAV (101148851): integrin alpha-V [K06487]
- ICAM1 (101127502): intercellular adhesion molecule 1 precursor [K06490]
- ITGB3 (101149719): integrin beta-3 [K06493]
- ICAM2 (101130366): intercellular adhesion molecule 2 precursor [K06523]
- ITGAE (101152981): integrin alpha-E [K06524]
- ITGB4 (101141382): integrin beta-4 isoform X1 [K06525]
- VCAM1 (101152201): vascular cell adhesion protein 1 [K06527]
- ICAM4 (101126756): intercellular adhesion molecule 4 [K06581]
- ITGA7 (101154143): integrin alpha-7 isoform X3 [K06583]
- ITGA8 (101134255): integrin alpha-8 [K06584]
- ITGA9 (101138424): integrin alpha-9 [K06585]
- ITGA10 (101134042): integrin alpha-10 [K06586]
- ITGA11 (101143568): integrin alpha-11 [K06587]
- ITGB5 (101127698): integrin beta-5 [K06588]
- ITGB6 (101135367): integrin beta-6 isoform X1 [K06589]
- ITGB7 (101145271): integrin beta-7 isoform X1 [K06590]
- ITGB8 (101147846): integrin beta-8 [K06591]
- ITGAD (101130856): integrin alpha-D isoform X2 [K06594]
- MADCAM1 (129528793): mucosal vascular addressin cell adhesion molecule 1 [K06779]
- NPNT (101130850): nephronectin isoform X4 [K06824]
- FBN1 (101152856): fibrillin-1 [K06825]
- MTOR (101138990): serine/threonine-protein kinase mTOR [K07203; EC 2.7.11.1]
- RAC2 (101141534): ras-related C3 botulinum toxin substrate 2 isoform X1 [K07860]
- RAC3 (129533953): ras-related C3 botulinum toxin substrate 3 isoform X1 [K07861]
- COL9A2 (101125128): collagen alpha-2(IX) chain isoform X1 [K08131]
- COL9A1 (101130631): collagen alpha-1(IX) chain isoform X1 [K08131]
- COL9A3 (129529059): collagen type IX alpha [K08131]
- CCND2 (101139749): G1/S-specific cyclin-D2 [K10151]
- CCND3 (101130628): G1/S-specific cyclin-D3 isoform X1 [K10152]
- TGFB1 (101124474): transforming growth factor beta-1 proprotein isoform X2 [K13375]
- THBS1 (101135507): thrombospondin-1 [K16857]
- VEGFB (101128291): vascular endothelial growth factor [K16858]
- PGF (101125053): placenta growth factor isoform X1 [K16859]
- FERMT1 (101148316): fermitin family homolog 1 isoform X1 [K17082]
- FERMT2 (101125050): kindlin 2 [K17083]
- FERMT3 (101145743): kindlin 3 [K17084]
- PDGFB (101138492): platelet-derived growth factor subunit [K17386]
- COL2A1 (101127576): collagen alpha-1(II) chain isoform X1 [K19719]
- NCK2 (101150520): cytoplasmic protein NCK2 isoform X1 [K19862]
- DMP1 (101135619): dentin matrix acidic phosphoprotein 1 isoform X2 [K23328]
- 101146691: LIM and senescent cell antigen-like-containing domain protein 1/2 [K23354]
- LIMS2 (101153431): LIM and senescent cell antigen-like-containing domain protein 1/2 [K23354]
- FRAS1 (101126858): extracellular matrix organizing protein FRAS1 isoform X1 [K23379]
- FREM1 (101147024): FRAS1-related extracellular matrix protein 1 isoform X1 [K23380]
- FREM2 (101147429): FRAS1-related extracellular matrix protein 2 [K23380]
- DSPP (101138922): dentin sialophosphoprotein [K23573]
